Organism: Homo sapiens
Evidence: text mining, prediction, high-throughput screens or automatic expansion of pathway diagrams; not curated as such by hand

Text-mined or predicted regulation:
- HIF1A (Hypoxia-inducible factor 1-alpha) regulates transcription of [this gene product] [HTRIdb, PAZAR, DoRothEA confidence D; PMID 19828020]
- Transcription factors without a cited paper, each regulates transcription of [this gene product]: BATF, BMAL1, E2F7, JUNB, MAFF, MAFK, MEF2A, NR4A1, OTX2, VDR, ZZZ3 [ReMap, DoRothEA confidence D]; CEBPA, CTCF, E2F1, E2F4, ETS1, FOS, FOXA1, FOXP1, GATA2, GATA3, HNF4A, MITF, RUNX1, SPI1, STAT1, TAL1, TFAP2C [PAZAR, DoRothEA confidence D]; ESR1 [ARACNe-GTEx, PAZAR, DoRothEA confidence D]; MEF2C [JASPAR, ReMap, DoRothEA confidence C]; NFIC [ARACNe-GTEx, ReMap, DoRothEA confidence C]; RXRA [HOCOMOCO, ReMap, DoRothEA confidence C]; SOX2 [HOCOMOCO, PAZAR, DoRothEA confidence C]

Target: NREP
Identifier: Q16612
Protein name: Neuronal regeneration-related protein